Organism: Homo sapiens

Components:
SLC9A1 (Sodium/hydrogen exchanger 1, UniProt P19634)
MGAT1 (Alpha-1,3-mannosyl-glycoprotein 2-beta-N-acetylglucosaminyltransferase, UniProt P26572)
TOR1AIP1 (Torsin-1A-interacting protein 1, UniProt Q5JTV8)

hu.MAP: huMAP3_04216.1
Evidence: machine learning method evidence used in automatic assertion (ECO:0008004)

Complex: Predicted complex MGAT1-SLC9A1-TOR1AIP1
Complex Portal accession: CPX-17574